Pantothenate and CoA biosynthesis - Chiloscyllium plagiosum (whitespotted bambooshark)
KEGG pathway cpla00770
Organism: Chiloscyllium plagiosum (whitespotted bambooshark) (Eukaryotes > Animals > other Vertebrates > Cartilaginous fishes)
The steps and any description are KEGG's general ones. This genome's genes are matched to them by orthology.
Class: Metabolism > Metabolism of cofactors and vitamins

Coenzyme A biosynthesis, pantothenate => CoA (module M00120, complete in this genome):
(1) Pantothenate => D-4'-Phosphopantothenate. ATP + Pantothenate <=> ADP + D-4'-Phosphopantothenate (R03018, EC 2.7.1.33). Catalysed by type II pantothenate kinase: 122554916, 122561380, 122556766.
(2) D-4'-Phosphopantothenate => (R)-4'-Phosphopantothenoyl-L-cysteine. ATP + D-4'-Phosphopantothenate + L-Cysteine <=> AMP + Diphosphate + (R)-4'-Phosphopantothenoyl-L-cysteine (R04230, EC 6.3.2.51). Catalysed by phosphopantothenate---cysteine ligase (ATP): ppcs (122540249).
(3) (R)-4'-Phosphopantothenoyl-L-cysteine => Pantetheine 4'-phosphate. (R)-4'-Phosphopantothenoyl-L-cysteine <=> Pantetheine 4'-phosphate + CO2 (R03269, EC 4.1.1.36). Catalysed by phosphopantothenoylcysteine decarboxylase: ppcdc (122542637).
(4) Pantetheine 4'-phosphate <=> Dephospho-CoA. ATP + Pantetheine 4'-phosphate <=> Diphosphate + Dephospho-CoA (R03035, EC 2.7.7.3). Catalysed by phosphopantetheine adenylyltransferase / dephospho-CoA kinase: coasy (122565523).
(5) Dephospho-CoA => CoA. ATP + Dephospho-CoA <=> ADP + CoA (R00130, EC 2.7.1.24). Catalysed by phosphopantetheine adenylyltransferase / dephospho-CoA kinase: coasy.

Pyrimidine degradation, uracil => beta-alanine, thymine => 3-aminoisobutanoate (module M00046, complete in this genome):
(1) Uracil <=> 5,6-Dihydrouracil. 5,6-Dihydrouracil + NADP+ <=> Uracil + NADPH + H+ (R00978, EC 1.3.1.2). Catalysed by dihydropyrimidine dehydrogenase (NADP+): 122554210.
(2) 5,6-Dihydrouracil => 3-Ureidopropionate. 5,6-Dihydrouracil + H2O <=> 3-Ureidopropionate (R02269, EC 3.5.2.2). Catalysed by dihydropyrimidinase: dpys (122549118).
(3) 3-Ureidopropionate => beta-Alanine. 3-Ureidopropionate + H2O <=> beta-Alanine + CO2 + Ammonia (R00905, EC 3.5.1.6). Catalysed by beta-ureidopropionase: upb1 (122562882).
(4) New starting compound: Thymine => (R)-5,6-Dihydrothymine. (R)-5,6-Dihydrothymine + NADP+ <=> Thymine + NADPH + H+ (R01415, EC 1.3.1.2). Catalysed by dihydropyrimidine dehydrogenase (NADP+): 122554210.
(5) (R)-5,6-Dihydrothymine => (R)-3-Ureidoisobutyrate. (R)-5,6-Dihydrothymine + H2O <=> (R)-3-Ureidoisobutyrate (R03055, EC 3.5.2.2). Catalysed by dihydropyrimidinase: dpys.
(6) (R)-3-Ureidoisobutyrate => (R)-3-Amino-2-methylpropanoate. (R)-3-Ureidoisobutyrate + H2O <=> (R)-3-Amino-2-methylpropanoate + CO2 + Ammonia (R04666, EC 3.5.1.6). Catalysed by beta-ureidopropionase: upb1.

Further reactions:
  L-Valine <=> 3-Methyl-2-oxobutanoic acid. L-Valine + 2-Oxoglutarate <=> 3-Methyl-2-oxobutanoic acid + L-Glutamate (R01214, EC 2.6.1.42). Catalysed by branched-chain amino acid aminotransferase: bcat1 (122561578), bcat2 (122542074).
  L-Aspartate => beta-Alanine. L-Aspartate <=> beta-Alanine + CO2 (R00489, EC 4.1.1.11). Catalysed by sulfinoalanine decarboxylase / aspartate 1-decarboxylase: 122564269, csad (122543368).
  3-Aminopropanal => beta-Alanine. 3-Aminopropanal + NAD+ + H2O <=> beta-Alanine + NADH + H+ (R00904, EC 1.2.1.3). Catalysed by aldehyde dehydrogenase (NAD+): 122562400, 122563925, 122563929, aldh16a1 (122542182).
  Pantetheine 4'-phosphate <=> Dephospho-CoA. Dephospho-CoA + H2O <=> Pantetheine 4'-phosphate + AMP (R03036, EC 3.6.1.9). Catalysed by ectonucleotide pyrophosphatase/phosphodiesterase family member 1/3: 122544234, 122539873.
  CoA + Apo-[acyl-carrier protein] => Acyl-carrier protein + Adenosine 3',5'-bisphosphate. CoA + Apo-[acyl-carrier protein] <=> Adenosine 3',5'-bisphosphate + Acyl-carrier protein (R01625, EC 2.7.8.-). Catalysed by 4'-phosphopantetheinyl transferase: aasdhppt (122550697).
  Pantetheine => Pantetheine 4'-phosphate. ATP + Pantetheine <=> ADP + Pantetheine 4'-phosphate (R02971, EC 2.7.1.33). Catalysed by type II pantothenate kinase: 122554916, 122561380, 122556766.
  N-((R)-Pantothenoyl)-L-cysteine => (R)-4'-Phosphopantothenoyl-L-cysteine. ATP + N-((R)-Pantothenoyl)-L-cysteine <=> ADP + (R)-4'-Phosphopantothenoyl-L-cysteine (R04391, EC 2.7.1.33). Catalysed by type II pantothenate kinase: 122554916, 122561380, 122556766.

Compounds on the reference map, across all species:
CoA; Pyruvate; L-Aspartate; Adenosine 3',5'-bisphosphate; L-Cysteine; beta-Alanine; Uracil; 3-Methyl-2-oxobutanoic acid; L-Valine; Acyl-carrier protein; 5,6-Dihydrouracil; (R)-Pantoate; Spermine; Pantetheine; Pantothenate; Dephospho-CoA; 2-Dehydropantoate; (R)-4-Dehydropantoate; (R)-3,3-Dimethylmalate; Pantetheine 4'-phosphate; 3-Ureidopropionate; D-4'-Phosphopantothenate; Apo-[acyl-carrier protein]; N-((R)-Pantothenoyl)-L-cysteine; (R)-2,3-Dihydroxy-3-methylbutanoate; (R)-4'-Phosphopantothenoyl-L-cysteine; 3-Aminopropanal; Pantothenol; (S)-2-Acetolactate; (R)-4-Phosphopantoate

Modules complete in this genome:
  Pyrimidine degradation, uracil => beta-alanine, thymine => 3-aminoisobutanoate (M00046)
  Coenzyme A biosynthesis, pantothenate => CoA (M00120)

Related pathways:
  Glycolysis / Gluconeogenesis; Pyrimidine metabolism; Alanine, aspartate and glutamate metabolism; Cysteine and methionine metabolism; Arginine and proline metabolism; beta-Alanine metabolism; Propanoate metabolism
